Tetrahydrofolate interconversion in Limosilactobacillus coleohominis 101-4-CHN

Class: One-carbon metabolism. Proteins placed by automatic annotation (unreviewed entries).

Member: glycine hydroxymethyltransferase (EC 2.1.2.1). Genes: glyA (HMPREF0501_00284, C7XUB8)
  (6R)-5,10-methylene-5,6,7,8-tetrahydrofolate + glycine + H2O = (6S)-5,6,7,8-tetrahydrofolate + L-serine [RHEA:15481]
Member: formate--tetrahydrofolate ligase (EC 6.3.4.3). Genes: fhs (HMPREF0501_01625, C7XXZ0)
  (6S)-5,6,7,8-tetrahydrofolate + formate + ATP = (6R)-10-formyltetrahydrofolate + ADP + phosphate [RHEA:20221]
Member: methylenetetrahydrofolate dehydrogenase (NADP(+)) (EC 1.5.1.5); methenyltetrahydrofolate cyclohydrolase (EC 3.5.4.9). Genes: folD (HMPREF0501_00428, C7XUR2)
  (6R)-5,10-methylene-5,6,7,8-tetrahydrofolate + NADP(+) = (6R)-5,10-methenyltetrahydrofolate + NADPH [RHEA:22812]
  (6R)-5,10-methenyltetrahydrofolate + H2O = (6R)-10-formyltetrahydrofolate + H(+) [RHEA:23700]
